Organism: Chondrus crispus
Source: MapMan bin assignment (Mercator4 X4, Ensembl Plants 39)

Genes assigned to this bin (1):
- rps14 (30S ribosomal protein S14)

MapMan bin: Protein biosynthesis > organelle translation machineries > plastidial ribosome > small subunit proteome > psRPS14 component
Identifier: 17.6.2.2.14
Parent bin: Protein biosynthesis > organelle translation machineries > plastidial ribosome > small subunit proteome
